Purine metabolism - Passer montanus (Eurasian tree sparrow)
KEGG pathway pmoa00230
Organism: Passer montanus (Eurasian tree sparrow) (Eukaryotes > Animals > Birds > Passeriformes)
The steps and any description are KEGG's general ones. This genome's genes are matched to them by orthology.
Class: Metabolism > Nucleotide metabolism

## Adenine ribonucleotide degradation, AMP => Urate (module M00958, complete in this genome)
1. AMP => IMP. AMP + H2O <=> IMP + Ammonia (R00181, EC 3.5.4.6). Catalysed by AMP deaminase: AMPD1 (120497644), AMPD3 (120501079), AMPD2 (120503426).
2. IMP => Inosine. IMP + H2O <=> Inosine + Orthophosphate (R01126, EC 3.1.3.5). Catalysed by 5'-nucleotidase: NT5C2 (120501927), NT5C (120505619), 120505881, 120508213, 120511414, NT5M (120513086), NT5C1A (120513875); 5'-nucleotidase: NT5E (120511148).
3. From the substrate of step 1: AMP => Adenosine. AMP + H2O <=> Adenosine + Orthophosphate (R00183, EC 3.1.3.5). Catalysed by 5'-nucleotidase: NT5C2, NT5C, 120505881, 120508213, 120511414, NT5M, NT5C1A; 5'-nucleotidase: NT5E.
4. Adenosine => Inosine. Adenosine + H2O <=> Inosine + Ammonia (R01560, EC 3.5.4.4). Catalysed by adenosine deaminase: ADA (120511319); purine-nucleoside/S-methyl-5'-thioadenosine phosphorylase / adenosine deaminase: LACC1 (120505826); adenosine deaminase CECR1: ADA2 (120501539).
5. Inosine <=> Hypoxanthine. Inosine + Orthophosphate <=> Hypoxanthine + alpha-D-Ribose 1-phosphate (R01863, EC 2.4.2.1). Catalysed by purine-nucleoside phosphorylase: 120499748, PNP (120508165); purine-nucleoside/S-methyl-5'-thioadenosine phosphorylase / adenosine deaminase: LACC1.
6. Hypoxanthine => Xanthine. Hypoxanthine + NAD+ + H2O <=> Xanthine + NADH + H+ (R01768, EC 1.17.1.4). Catalysed by xanthine dehydrogenase/oxidase: XDH (120505896). Alternatively: Hypoxanthine + Oxygen + H2O <=> Xanthine + Hydrogen peroxide (R01769, EC 1.17.3.2). Catalysed by xanthine dehydrogenase/oxidase: XDH.
7. Xanthine => Urate. Xanthine + NAD+ + H2O <=> Urate + NADH + H+ (R02103, EC 1.17.1.4). Catalysed by xanthine dehydrogenase/oxidase: XDH. Alternatively: Xanthine + H2O + Oxygen <=> Urate + Hydrogen peroxide (R02107, EC 1.17.3.2). Catalysed by xanthine dehydrogenase/oxidase: XDH.

## Adenine ribonucleotide biosynthesis, IMP => ADP,ATP (module M00049, complete in this genome)
1. IMP => N6-(1,2-Dicarboxyethyl)-AMP. GTP + IMP + L-Aspartate <=> GDP + Orthophosphate + N6-(1,2-Dicarboxyethyl)-AMP (R01135, EC 6.3.4.4). Catalysed by adenylosuccinate synthase: ADSS2 (120496899), ADSS1 (120503700).
2. N6-(1,2-Dicarboxyethyl)-AMP => AMP. N6-(1,2-Dicarboxyethyl)-AMP <=> Fumarate + AMP (R01083, EC 4.3.2.2). Catalysed by adenylosuccinate lyase: ADSL (120510047).
3. AMP <=> ADP. ATP + AMP <=> 2 ADP (R00127, EC 2.7.4.3). Catalysed by adenylate kinase: AK5 (120503153), AK4 (120503378), AK7 (120503779), AK1 (120507397), AK8 (120507500), AK2 (120513806); adenylate kinase: AK6 (120496171); adenylate/nucleoside-diphosphate kinase: AK9 (120510242). Alternatively: Nucleoside triphosphate + AMP <=> NDP + ADP (R00333, EC 2.7.4.10). Catalysed by nucleoside-triphosphate--adenylate kinase: AK3 (120511956).
4. ADP <=> ATP. ATP + NDP <=> ADP + Nucleoside triphosphate (R00331, EC 2.7.4.6). Catalysed by nucleoside-diphosphate kinase: NME6 (120500104), 120505691, 120505692, NME7 (120506397), 120512929, NME3 (120512930); adenylate/nucleoside-diphosphate kinase: AK9.

## Guanine ribonucleotide biosynthesis, IMP => GDP,GTP (module M00050, complete in this genome)
1. IMP => Xanthosine 5'-phosphate. IMP + NAD+ + H2O <=> Xanthosine 5'-phosphate + NADH + H+ (R01130, EC 1.1.1.205). Catalysed by IMP dehydrogenase: IMPDH1 (120500115), IMPDH2 (120514093).
2. Xanthosine 5'-phosphate => GMP. ATP + Xanthosine 5'-phosphate + Ammonia <=> AMP + Diphosphate + GMP (R01230, EC 6.3.5.2). Catalysed by GMP synthase (glutamine-hydrolysing): GMPS (120504280). Alternatively: ATP + Xanthosine 5'-phosphate + L-Glutamine + H2O <=> AMP + Diphosphate + GMP + L-Glutamate (R01231, EC 6.3.5.2). Catalysed by GMP synthase (glutamine-hydrolysing): GMPS.
3. GMP <=> GDP. ATP + GMP <=> ADP + GDP (R00332, EC 2.7.4.8). Catalysed by guanylate kinase: GUK1 (120510527), 120511644.
4. GDP <=> GTP. ATP + GDP <=> ADP + GTP (R00330, EC 2.7.4.6). Catalysed by nucleoside-diphosphate kinase: NME6, 120505691, 120505692, NME7, 120512929, NME3; adenylate/nucleoside-diphosphate kinase: AK9.

## Guanine ribonucleotide degradation, GMP => Urate (module M00959, complete in this genome)
1. GMP => Guanosine. GMP + H2O <=> Guanosine + Orthophosphate (R01227, EC 3.1.3.5). Catalysed by 5'-nucleotidase: NT5C2, NT5C, 120505881, 120508213, 120511414, NT5M, NT5C1A; 5'-nucleotidase: NT5E.
2. Guanosine <=> Guanine. Guanosine + Orthophosphate <=> Guanine + alpha-D-Ribose 1-phosphate (R02147, EC 2.4.2.1). Catalysed by purine-nucleoside phosphorylase: 120499748, PNP; purine-nucleoside/S-methyl-5'-thioadenosine phosphorylase / adenosine deaminase: LACC1.
3. Guanine => Xanthine. Guanine + H2O <=> Xanthine + Ammonia (R01676, EC 3.5.4.3). Catalysed by guanine deaminase: GDA (120506917).
4. Xanthine => Urate. Reaction R02103 (XDH), as in step 7 of module M00958. Alternatively: Reaction R02107 (XDH), as in step 7 of module M00958.

## Deoxyribonucleotide biosynthesis, ADP/GDP/CDP/UDP => dATP/dGTP/dCTP/dUTP (module M00053, complete in this genome)
1. ADP => dADP. dADP + Thioredoxin disulfide + H2O <=> Thioredoxin + ADP (R02017, EC 1.17.4.1). Catalysed by ribonucleoside-diphosphate reductase subunit M1: RRM1 (120499995); ribonucleoside-diphosphate reductase subunit M2: RRM2B (120500873), RRM2 (120505279).
2. dADP <=> dATP. ATP + dADP <=> ADP + dATP (R01137, EC 2.7.4.6). Catalysed by nucleoside-diphosphate kinase: NME6, 120505691, 120505692, NME7, 120512929, NME3; adenylate/nucleoside-diphosphate kinase: AK9.
3. New starting compound: GDP => dGDP. dGDP + Thioredoxin disulfide + H2O <=> GDP + Thioredoxin (R02019, EC 1.17.4.1). Catalysed by ribonucleoside-diphosphate reductase subunit M1: RRM1; ribonucleoside-diphosphate reductase subunit M2: RRM2B, RRM2.
4. dGDP <=> dGTP. ATP + dGDP <=> ADP + dGTP (R01857, EC 2.7.4.6). Catalysed by nucleoside-diphosphate kinase: NME6, 120505691, 120505692, NME7, 120512929, NME3; adenylate/nucleoside-diphosphate kinase: AK9.
5. New starting compound: CDP => dCDP. dCDP + Thioredoxin disulfide + H2O <=> Thioredoxin + CDP (R02024, EC 1.17.4.1). Catalysed by ribonucleoside-diphosphate reductase subunit M1: RRM1; ribonucleoside-diphosphate reductase subunit M2: RRM2B, RRM2.
6. dCDP => dCTP. ATP + dCDP <=> ADP + dCTP (R02326, EC 2.7.4.6). Catalysed by nucleoside-diphosphate kinase: NME6, 120505691, 120505692, NME7, 120512929, NME3; adenylate/nucleoside-diphosphate kinase: AK9.
7. New starting compound: UDP => dUDP. dUDP + Thioredoxin disulfide + H2O <=> Thioredoxin + UDP (R02018, EC 1.17.4.1). Catalysed by ribonucleoside-diphosphate reductase subunit M1: RRM1; ribonucleoside-diphosphate reductase subunit M2: RRM2B, RRM2.
8. dUDP => dUTP. ATP + dUDP <=> ADP + dUTP (R02331, EC 2.7.4.6). Catalysed by nucleoside-diphosphate kinase: NME6, 120505691, 120505692, NME7, 120512929, NME3; adenylate/nucleoside-diphosphate kinase: AK9.

## De novo purine biosynthesis, PRPP + glutamine => IMP (module M00048, partly present)
1. 5-Phospho-alpha-D-ribose 1-diphosphate + L-Glutamine => 5-Phosphoribosylamine. 5-Phosphoribosylamine + Diphosphate + L-Glutamate <=> L-Glutamine + 5-Phospho-alpha-D-ribose 1-diphosphate + H2O (R01072, EC 2.4.2.14). Catalysed by amidophosphoribosyltransferase: PPAT (120497415).
2. 5-Phosphoribosylamine => 5'-Phosphoribosylglycinamide. ATP + 5-Phosphoribosylamine + Glycine <=> ADP + Orthophosphate + 5'-Phosphoribosylglycinamide (R04144, EC 6.3.4.13). Catalysed by phosphoribosylamine--glycine ligase / phosphoribosylglycinamide formyltransferase / phosphoribosylformylglycinamidine cyclo-ligase: 120504004, GART (120504005).
3. 5'-Phosphoribosylglycinamide => 5'-Phosphoribosyl-N-formylglycinamide. 10-Formyltetrahydrofolate + 5'-Phosphoribosylglycinamide <=> Tetrahydrofolate + 5'-Phosphoribosyl-N-formylglycinamide (R04325, EC 2.1.2.2). Catalysed by phosphoribosylamine--glycine ligase / phosphoribosylglycinamide formyltransferase / phosphoribosylformylglycinamidine cyclo-ligase: 120504004, GART.
4. 5'-Phosphoribosyl-N-formylglycinamide => 2-(Formamido)-N1-(5'-phosphoribosyl)acetamidine. Reaction R04463. No gene is listed for this step.
5. 2-(Formamido)-N1-(5'-phosphoribosyl)acetamidine => Aminoimidazole ribotide. ATP + 2-(Formamido)-N1-(5'-phosphoribosyl)acetamidine <=> ADP + Orthophosphate + Aminoimidazole ribotide (R04208, EC 6.3.3.1). Catalysed by phosphoribosylamine--glycine ligase / phosphoribosylglycinamide formyltransferase / phosphoribosylformylglycinamidine cyclo-ligase: 120504004, GART.
6. Aminoimidazole ribotide => 5-Carboxyamino-1-(5-phospho-D-ribosyl)imidazole. Reaction R07404. No gene is listed for this step.
7. 5-Carboxyamino-1-(5-phospho-D-ribosyl)imidazole <=> 1-(5-Phospho-D-ribosyl)-5-amino-4-imidazolecarboxylate. Reaction R07405. No gene is listed for this step.
  Alternative to steps 6-7: Aminoimidazole ribotide <=> 1-(5-Phospho-D-ribosyl)-5-amino-4-imidazolecarboxylate. 1-(5-Phospho-D-ribosyl)-5-amino-4-imidazolecarboxylate <=> Aminoimidazole ribotide + CO2 (R04209, EC 4.1.1.21). Catalysed by phosphoribosylaminoimidazole carboxylase / phosphoribosylaminoimidazole-succinocarboxamide synthase: 120497414.
8. 1-(5-Phospho-D-ribosyl)-5-amino-4-imidazolecarboxylate <=> 1-(5'-Phosphoribosyl)-5-amino-4-(N-succinocarboxamide)-imidazole. ATP + 1-(5-Phospho-D-ribosyl)-5-amino-4-imidazolecarboxylate + L-Aspartate <=> ADP + Orthophosphate + 1-(5'-Phosphoribosyl)-5-amino-4-(N-succinocarboxamide)-imidazole (R04591, EC 6.3.2.6). Catalysed by phosphoribosylaminoimidazole carboxylase / phosphoribosylaminoimidazole-succinocarboxamide synthase: 120497414.
9. 1-(5'-Phosphoribosyl)-5-amino-4-(N-succinocarboxamide)-imidazole <=> 1-(5'-Phosphoribosyl)-5-amino-4-imidazolecarboxamide. 1-(5'-Phosphoribosyl)-5-amino-4-(N-succinocarboxamide)-imidazole <=> Fumarate + 1-(5'-Phosphoribosyl)-5-amino-4-imidazolecarboxamide (R04559, EC 4.3.2.2). Catalysed by adenylosuccinate lyase: ADSL.
10. 1-(5'-Phosphoribosyl)-5-amino-4-imidazolecarboxamide => 1-(5'-Phosphoribosyl)-5-formamido-4-imidazolecarboxamide. 10-Formyltetrahydrofolate + 1-(5'-Phosphoribosyl)-5-amino-4-imidazolecarboxamide <=> Tetrahydrofolate + 1-(5'-Phosphoribosyl)-5-formamido-4-imidazolecarboxamide (R04560, EC 2.1.2.3). Catalysed by phosphoribosylaminoimidazolecarboxamide formyltransferase / IMP cyclohydrolase: ATIC (120511513).
11. 1-(5'-Phosphoribosyl)-5-formamido-4-imidazolecarboxamide <=> IMP. IMP + H2O <=> 1-(5'-Phosphoribosyl)-5-formamido-4-imidazolecarboxamide (R01127, EC 3.5.4.10). Catalysed by phosphoribosylaminoimidazolecarboxamide formyltransferase / IMP cyclohydrolase: ATIC.

## Purine degradation, xanthine => urea (module M00546, partly present)
1. Xanthine => Urate. Reaction R02103 (XDH), as in step 7 of module M00958. Alternatively: Reaction R02107 (XDH), as in step 7 of module M00958.
2. Urate => 5-Hydroxyisourate. Urate + Oxygen + H2O <=> 5-Hydroxyisourate + Hydrogen peroxide (R02106, EC 1.7.3.3). Catalysed by urate oxidase: 120510834.
3. 5-Hydroxyisourate => 5-Hydroxy-2-oxo-4-ureido-2,5-dihydro-1H-imidazole-5-carboxylate. 5-Hydroxyisourate + H2O <=> 5-Hydroxy-2-oxo-4-ureido-2,5-dihydro-1H-imidazole-5-carboxylate (R06601, EC 3.5.2.17). Catalysed by 5-hydroxyisourate hydrolase / 2-oxo-4-hydroxy-4-carboxy-5-ureidoimidazoline decarboxylase: 120496202.
4. 5-Hydroxy-2-oxo-4-ureido-2,5-dihydro-1H-imidazole-5-carboxylate => (S)-Allantoin. 5-Hydroxy-2-oxo-4-ureido-2,5-dihydro-1H-imidazole-5-carboxylate <=> (S)-Allantoin + CO2 (R06604, EC 4.1.1.97). Catalysed by 5-hydroxyisourate hydrolase / 2-oxo-4-hydroxy-4-carboxy-5-ureidoimidazoline decarboxylase: 120496202.
5. (S)-Allantoin <=> Allantoate. Reaction R02425. No gene is listed for this step.
6. Allantoate <=> Urea. Reaction R02422. No gene is listed for this step.

## Further reactions
  D-Ribose 5-phosphate => 5-Phospho-alpha-D-ribose 1-diphosphate. ATP + D-Ribose 5-phosphate <=> AMP + 5-Phospho-alpha-D-ribose 1-diphosphate (R01049, EC 2.7.6.1). Catalysed by ribose-phosphate pyrophosphokinase: PRPS2 (120504696), PRPS1 (120506137).
  1-(5'-Phosphoribosyl)-5-amino-4-imidazolecarboxamide <=> 5-Amino-4-imidazolecarboxyamide. 1-(5'-Phosphoribosyl)-5-amino-4-imidazolecarboxamide + Diphosphate <=> 5-Amino-4-imidazolecarboxyamide + 5-Phospho-alpha-D-ribose 1-diphosphate (R04378, EC 2.4.2.7). Catalysed by adenine phosphoribosyltransferase: APRT (120496269).
  Hypoxanthine => IMP. IMP + Diphosphate <=> Hypoxanthine + 5-Phospho-alpha-D-ribose 1-diphosphate (R01132, EC 2.4.2.8). Catalysed by hypoxanthine phosphoribosyltransferase: 120503111, HPRT1 (120508726).
  Adenine <=> Deoxyadenosine. Deoxyadenosine + Orthophosphate <=> Adenine + 2-Deoxy-D-ribose 1-phosphate (R02557, EC 2.4.2.1). Catalysed by purine-nucleoside phosphorylase: 120499748, PNP.
  Deoxyadenosine => dAMP. ATP + Deoxyadenosine <=> ADP + dAMP (R02089, EC 2.7.1.76). Catalysed by deoxycitidine/deoxyadenosine/deoxyguanosine kinase: 120498760, DCK (120498772).
  dAMP <=> dADP. ATP + dAMP <=> ADP + dADP (R01547, EC 2.7.4.3). Catalysed by adenylate kinase: AK5, AK4, AK7, AK1, AK8, AK2; adenylate kinase: AK6; adenylate/nucleoside-diphosphate kinase: AK9.
  dAMP <=> Deoxyadenosine. dAMP + H2O <=> Deoxyadenosine + Orthophosphate (R02088, EC 3.1.3.5, 3.1.3.89). Catalysed by 5'-nucleotidase: NT5C2, NT5C, 120505881, 120508213, 120511414, NT5M, NT5C1A; 5'-deoxynucleotidase: HDDC2 (120501414); 5'-nucleotidase: NT5E.
  Deoxyadenosine => Deoxyinosine. Deoxyadenosine + H2O <=> Deoxyinosine + Ammonia (R02556, EC 3.5.4.4). Catalysed by adenosine deaminase: ADA; adenosine deaminase CECR1: ADA2.
  Deoxyinosine <=> Hypoxanthine. Deoxyinosine + Orthophosphate <=> Hypoxanthine + 2-Deoxy-D-ribose 1-phosphate (R02748, EC 2.4.2.1). Catalysed by purine-nucleoside phosphorylase: 120499748, PNP.
  Adenine => 8-Hydroxyadenine. Adenine + NAD+ + H2O <=> 8-Hydroxyadenine + NADH + H+ (R12987, EC 1.17.1.4). Catalysed by xanthine dehydrogenase/oxidase: XDH.
  8-Hydroxyadenine => 2,8-Dihydroxyadenine. 8-Hydroxyadenine + NAD+ + H2O <=> 2,8-Dihydroxyadenine + NADH + H+ (R12988, EC 1.17.1.4). Catalysed by xanthine dehydrogenase/oxidase: XDH.
  8-Hydroxyadenine => 2,8-Dihydroxyadenine. 8-Hydroxyadenine + H2O + Oxygen <=> 2,8-Dihydroxyadenine + Hydrogen peroxide (R12990, EC 1.17.3.2). Catalysed by xanthine dehydrogenase/oxidase: XDH.
  Adenine => 8-Hydroxyadenine. Adenine + H2O + Oxygen <=> 8-Hydroxyadenine + Hydrogen peroxide (R12989, EC 1.17.3.2). Catalysed by xanthine dehydrogenase/oxidase: XDH.
  AMP <=> Adenine. AMP + Diphosphate <=> Adenine + 5-Phospho-alpha-D-ribose 1-diphosphate (R00190, EC 2.4.2.7). Catalysed by adenine phosphoribosyltransferase: APRT.
  Adenosine <=> AMP. ATP + Adenosine <=> ADP + AMP (R00185, EC 2.7.1.20). Catalysed by adenosine kinase: ADK (120510923).
  Adenosine <=> Adenine. Adenosine + Orthophosphate <=> Adenine + alpha-D-Ribose 1-phosphate (R01561, EC 2.4.2.1). Catalysed by purine-nucleoside phosphorylase: 120499748, PNP; purine-nucleoside/S-methyl-5'-thioadenosine phosphorylase / adenosine deaminase: LACC1.
  Xanthine => Xanthosine 5'-phosphate. Xanthosine 5'-phosphate + Diphosphate <=> Xanthine + 5-Phospho-alpha-D-ribose 1-diphosphate (R02142, EC 2.4.2.8). Catalysed by hypoxanthine phosphoribosyltransferase: 120503111, HPRT1.
  Xanthosine 5'-phosphate => Xanthosine. Xanthosine 5'-phosphate + H2O <=> Xanthosine + Orthophosphate (R02719, EC 3.1.3.5). Catalysed by 5'-nucleotidase: NT5C2, NT5C, 120505881, 120508213, 120511414, NT5M, NT5C1A; 5'-nucleotidase: NT5E.
  Xanthosine <=> Xanthine. Xanthosine + Orthophosphate <=> Xanthine + alpha-D-Ribose 1-phosphate (R02297, EC 2.4.2.1). Catalysed by purine-nucleoside phosphorylase: 120499748, PNP.
  ADP => AMP. ADP + H2O <=> AMP + Orthophosphate (R00122, EC 3.6.1.5). Catalysed by apyrase: ENTPD1 (120502089), ENTPD3 (120504352), 120507357, 120507529, 120507530.
  P1,P4-Bis(5'-adenosyl)tetraphosphate => ATP. P1,P4-Bis(5'-adenosyl)tetraphosphate + H2O <=> ATP + AMP (R00184, EC 3.6.1.17). Catalysed by bis(5'-nucleosidyl)-tetraphosphatase: NUDT2 (120500081).
  ATP => ADP. ATP + H2O <=> ADP + Orthophosphate (R00086, EC 3.6.1.15, 3.6.1.5, 3.6.1.-). Catalysed by adenosinetriphosphatase: ENTPD2 (120507356); apyrase: ENTPD1, ENTPD3, 120507357, 120507529, 120507530; nucleoside-triphosphatase: NTPCR (120501262).
  ATP => AMP. ATP + H2O <=> AMP + Diphosphate (R00087, EC 3.6.1.9). Catalysed by ectonucleotide pyrophosphatase/phosphodiesterase family member 1/3: 120501267, 120501497.
  ATP => 3',5'-Cyclic AMP. ATP <=> 3',5'-Cyclic AMP + Diphosphate (R00089, EC 4.6.1.1). Catalysed by adenylate cyclase 1: ADCY1 (120503563); adenylate cyclase 2: ADCY2 (120504898); adenylate cyclase 3: ADCY3 (120504513); adenylate cyclase 5: ADCY5 (120497513); adenylate cyclase 6: ADCY6 (120499475); adenylate cyclase 7: ADCY7 (120507978); adenylate cyclase 8: ADCY8 (120505202); adenylate cyclase 9: ADCY9 (120513041).
  3',5'-Cyclic AMP => AMP. 3',5'-Cyclic AMP + H2O <=> AMP (R00191, EC 3.1.4.17, 3.1.4.53). Catalysed by cAMP-specific phosphodiesterase 4: PDE4C (120499018), PDE4D (120502317), PDE4B (120503294), 120506950; cGMP-inhibited 3',5'-cyclic phosphodiesterase B: PDE3B (120501138); dual 3',5'-cyclic-AMP and -GMP phosphodiesterase 11: PDE11A (120497646); calcium/calmodulin-dependent 3',5'-cyclic nucleotide phosphodiesterase: PDE1A (120497388), PDE1C (120502897), PDE1B (120504834); cGMP-dependent 3',5'-cyclic phosphodiesterase: PDE2A (120500052); high affinity cAMP-specific 3',5'-cyclic phosphodiesterase 7: PDE7A (120499229), PDE7B (120501162); high affinity cAMP-specific and IBMX-insensitive 3',5'-cyclic phosphodiesterase 8: PDE8A (120508811), PDE8B (120511936); cAMP and cAMP-inhibited cGMP 3',5'-cyclic phosphodiesterase 10: PDE10A (120503609); cGMP-inhibited 3',5'-cyclic phosphodiesterase A: PDE3A (120502292).
  GMP => IMP. IMP + Ammonia + NADP+ <=> GMP + NADPH + H+ (R01134, EC 1.7.1.7). Catalysed by GMP reductase: GMPR (120503529).
  Guanine => GMP. GMP + Diphosphate <=> Guanine + 5-Phospho-alpha-D-ribose 1-diphosphate (R01229, EC 2.4.2.8). Catalysed by hypoxanthine phosphoribosyltransferase: 120503111, HPRT1.
  GDP => GMP. GDP + H2O <=> GMP + Orthophosphate (R00328, EC 3.6.1.5, 3.6.1.6). Catalysed by apyrase: ENTPD1, ENTPD3, 120507357, 120507529, 120507530; ectonucleoside triphosphate diphosphohydrolase 5/6: ENTPD5 (120500391), ENTPD6 (120500910); soluble calcium-activated nucleotidase 1: CANT1 (120505513); ectonucleoside triphosphate diphosphohydrolase 4: ENTPD4 (120497165).
  dGTP => dGMP. dGTP + H2O <=> dGMP + Diphosphate (R01855, EC 3.6.1.-). Catalysed by XTP/dITP diphosphohydrolase: ITPA (120512240).
  dGMP <=> Deoxyguanosine. dGMP + H2O <=> Deoxyguanosine + Orthophosphate (R01968, EC 3.1.3.5, 3.1.3.89). Catalysed by 5'-nucleotidase: NT5C2, NT5C, 120505881, 120508213, 120511414, NT5M, NT5C1A; 5'-deoxynucleotidase: HDDC2; 5'-nucleotidase: NT5E.
  Deoxyguanosine <=> dGMP. ATP + Deoxyguanosine <=> ADP + dGMP (R01967, EC 2.7.1.113). Catalysed by deoxycitidine/deoxyadenosine/deoxyguanosine kinase: 120498760, DCK; deoxyguanosine kinase: DGUOK (120499167).
  dGMP <=> dGDP. ATP + dGMP <=> ADP + dGDP (R02090, EC 2.7.4.8). Catalysed by guanylate kinase: GUK1, 120511644.
  N6-Succino-2-amino-2'-deoxyadenylate => dZMP. N6-Succino-2-amino-2'-deoxyadenylate <=> dZMP + Fumarate (R12851, EC 4.3.2.2). Catalysed by adenylosuccinate lyase: ADSL.
  dZMP => dZDP. dZMP + ATP <=> dZDP + ADP (R12852, EC 2.7.4.8). Catalysed by guanylate kinase: GUK1, 120511644.
  dZDP => dZTP. dZDP + ATP <=> dZTP + ADP (R12853, EC 2.7.4.6). Catalysed by nucleoside-diphosphate kinase: NME6, 120505691, 120505692, NME7, 120512929, NME3.
  Deoxyguanosine <=> Guanine. Deoxyguanosine + Orthophosphate <=> Guanine + 2-Deoxy-D-ribose 1-phosphate (R01969, EC 2.4.2.1). Catalysed by purine-nucleoside phosphorylase: 120499748, PNP.
  GTP => GDP. GTP + H2O <=> GDP + Orthophosphate (R00335, EC 3.6.1.5). Catalysed by apyrase: ENTPD1, ENTPD3, 120507357, 120507529, 120507530.
  GTP => GMP. GTP + H2O <=> GMP + Diphosphate (R00426, EC 3.6.1.9). Catalysed by ectonucleotide pyrophosphatase/phosphodiesterase family member 1/3: 120501267, 120501497.
  Guanosine 3'-diphosphate 5'-triphosphate <=> Guanosine 3',5'-bis(diphosphate). Guanosine 3'-diphosphate 5'-triphosphate + H2O <=> Guanosine 3',5'-bis(diphosphate) + Orthophosphate (R03409, EC 3.6.1.11). Catalysed by exopolyphosphatase: PRUNE1 (120502595).
  Guanosine 3',5'-bis(diphosphate) <=> GDP. Guanosine 3',5'-bis(diphosphate) + H2O <=> GDP + Diphosphate (R00336, EC 3.1.7.2). Catalysed by guanosine-3',5'-bis(diphosphate) 3'-pyrophosphohydrolase: HDDC3 (120508892).
  GTP => 3',5'-Cyclic GMP. GTP <=> 3',5'-Cyclic GMP + Diphosphate (R00434, EC 4.6.1.1, 4.6.1.2). Catalysed by adenylate cyclase 1: ADCY1; adenylate cyclase 2: ADCY2; adenylate cyclase 3: ADCY3; adenylate cyclase 5: ADCY5; adenylate cyclase 6: ADCY6; adenylate cyclase 7: ADCY7; adenylate cyclase 8: ADCY8; adenylate cyclase 9: ADCY9; guanylate cyclase soluble subunit alpha: GUCY1A1 (120497954), GUCY1A2 (120506622); guanylate cyclase soluble subunit beta: GUCY1B1 (120497943), 120508638; heat-stable enterotoxin receptor: GUCY2C (120498350); guanylate cyclase 2F: GUCY2F (120498417), 120512581; atrial natriuretic peptide receptor 1: NPR1 (120501862); atrial natriuretic peptide receptor 2: NPR2 (120502459), 120513655.
  3',5'-Cyclic GMP => GMP. 3',5'-Cyclic GMP + H2O <=> GMP (R01234, EC 3.1.4.17, 3.1.4.35). Catalysed by cGMP-inhibited 3',5'-cyclic phosphodiesterase B: PDE3B; dual 3',5'-cyclic-AMP and -GMP phosphodiesterase 11: PDE11A; calcium/calmodulin-dependent 3',5'-cyclic nucleotide phosphodiesterase: PDE1A, PDE1C, PDE1B; rod cGMP-specific 3',5'-cyclic phosphodiesterase subunit beta: PDE6B (120509512); cone cGMP-specific 3',5'-cyclic phosphodiesterase subunit alpha': PDE6C (120502031); retinal rod rhodopsin-sensitive cGMP 3',5'-cyclic phosphodiesterase subunit delta: PDE6D (120504181); retinal rod rhodopsin-sensitive cGMP 3',5'-cyclic phosphodiesterase subunit gamma: PDE6G (120505596); retinal cone rhodopsin-sensitive cGMP 3',5'-cyclic phosphodiesterase subunit gamma: PDE6H (120499866); high affinity cGMP-specific 3',5'-cyclic phosphodiesterase 9: PDE9A (120511881); cGMP-specific 3',5'-cyclic phosphodiesterase: PDE5A (120508751); cGMP-dependent 3',5'-cyclic phosphodiesterase: PDE2A; cAMP and cAMP-inhibited cGMP 3',5'-cyclic phosphodiesterase 10: PDE10A; cGMP-inhibited 3',5'-cyclic phosphodiesterase A: PDE3A.
  GTP => P1,P4-Bis(5'-guanosyl) tetraphosphate. P1,P4-Bis(5'-guanosyl) tetraphosphate + H2O <=> GTP + GMP (R01232, EC 3.6.1.17). Catalysed by bis(5'-nucleosidyl)-tetraphosphatase: NUDT2.
  P1,P3-Bis(5'-adenosyl) triphosphate => ADP. P1,P3-Bis(5'-adenosyl) triphosphate + H2O <=> ADP + AMP (R00187, EC 3.6.1.29). Catalysed by bis(5'-adenosyl)-triphosphatase: FHIT (120495731); ectonucleotide pyrophosphatase/phosphodiesterase family member 4: ENPP4 (120495977).
  ITP => IDP. ITP + H2O <=> IDP + Orthophosphate (R00719, EC 3.6.1.5). Catalysed by apyrase: ENTPD1, ENTPD3, 120507357, 120507529, 120507530.
  IDP <=> ITP. ATP + IDP <=> ADP + ITP (R00722, EC 2.7.4.6). Catalysed by nucleoside-diphosphate kinase: NME6, 120505691, 120505692, NME7, 120512929, NME3; adenylate/nucleoside-diphosphate kinase: AK9.
  ITP => IMP. ITP + H2O <=> IMP + Diphosphate (R00720, EC 3.6.1.66). Catalysed by XTP/dITP diphosphohydrolase: ITPA.
  IDP => IMP. IDP + H2O <=> IMP + Orthophosphate (R00961, EC 3.6.1.5, 3.6.1.6). Catalysed by apyrase: ENTPD1, ENTPD3, 120507357, 120507529, 120507530; ectonucleoside triphosphate diphosphohydrolase 5/6: ENTPD5, ENTPD6; soluble calcium-activated nucleotidase 1: CANT1; ectonucleoside triphosphate diphosphohydrolase 4: ENTPD4.
  ADP-ribose => D-Ribose 5-phosphate. ADP-ribose + H2O <=> AMP + D-Ribose 5-phosphate (R01054, EC 3.6.1.13, 3.6.1.53). Catalysed by manganese-dependent ADP-ribose/CDP-alcohol diphosphatase: ADPRM (120498260); ADP-ribose diphosphatase / 8-oxo-dGDP phosphatase / ADP-D-ribose pyrophosphorylase: NUDT5 (120512495); ADP-ribose diphosphatase: NUDT9 (120496039).
  alpha-D-Ribose 1-phosphate <=> D-Ribose 5-phosphate (R01057, EC 5.4.2.2, 5.4.2.7). Catalysed by phosphoglucomutase: PGM1 (120503245); phosphoglucomutase / phosphopentomutase: PGM2 (120497470).
  P1,P4-Bis(5'-xanthosyl) tetraphosphate => XTP. P1,P4-Bis(5'-xanthosyl) tetraphosphate + H2O <=> XTP + Xanthosine 5'-phosphate (R02805, EC 3.6.1.17). Catalysed by bis(5'-nucleosidyl)-tetraphosphatase: NUDT2.
  XTP => Xanthosine 5'-phosphate. XTP + H2O <=> Xanthosine 5'-phosphate + Diphosphate (R02720, EC 3.6.1.66). Catalysed by XTP/dITP diphosphohydrolase: ITPA.
  dIDP <=> dITP. ATP + dIDP <=> ADP + dITP (R03530, EC 2.7.4.6). Catalysed by nucleoside-diphosphate kinase: NME6, 120505691, 120505692, NME7, 120512929, NME3; adenylate/nucleoside-diphosphate kinase: AK9.
  dITP => 2'-Deoxyinosine 5'-phosphate. dITP + H2O <=> 2'-Deoxyinosine 5'-phosphate + Diphosphate (R03531, EC 3.6.1.66). Catalysed by XTP/dITP diphosphohydrolase: ITPA.
  Sulfate => Adenylyl sulfate. ATP + Sulfate <=> Diphosphate + Adenylyl sulfate (R00529, EC 2.7.7.4). Catalysed by 3'-phosphoadenosine 5'-phosphosulfate synthase: PAPSS2 (120499691), PAPSS1 (120502774).
  Adenylyl sulfate => 3'-Phosphoadenylyl sulfate. ATP + Adenylyl sulfate <=> ADP + 3'-Phosphoadenylyl sulfate (R00509, EC 2.7.1.25). Catalysed by 3'-phosphoadenosine 5'-phosphosulfate synthase: PAPSS2, PAPSS1.

## Compounds on the reference map, across all species
ATP; ADP; CO2; Ammonia; AMP; GDP; Glycine; DNA; GTP; RNA; Glyoxylate; 3'-Phosphoadenylyl sulfate; Adenosine 3',5'-bisphosphate; Sulfate; L-Glutamine; ITP; Urea; IDP; D-Ribose 5-phosphate; 5-Phospho-alpha-D-ribose 1-diphosphate; IMP; dATP; GMP; Adenine; Carbamoyl phosphate; dADP; Oxalate; Adenosine; Adenylyl sulfate; Guanine; Hypoxanthine; dGTP; HCO3-; Inosine; ADP-ribose; Deoxyguanosine; dAMP; dGDP; dGMP; Urate; Xanthine; Guanosine; Allantoate; Deoxyadenosine; 3',5'-Cyclic AMP; (S)-Ureidoglycolate; alpha-D-Ribose 1-phosphate; Xanthosine 5'-phosphate; XTP; Oxalureate; 3',5'-Cyclic GMP; Guanosine 3',5'-bis(diphosphate); P1,P4-Bis(5'-adenosyl)tetraphosphate; P1,P4-Bis(5'-guanosyl) tetraphosphate; dIDP; dITP; 3'-AMP; Oxamate; Xanthosine; (S)-Ureidoglycine; (R)(-)-Allantoin; (S)-Allantoin; 2',3'-Cyclic AMP; N-Formiminoglycine; 5-Phosphoribosylamine; Aminoimidazole ribotide; Adenosine tetraphosphate; Inosine 5'-tetraphosphate; N6-(1,2-Dicarboxyethyl)-AMP; 5'-Phosphoribosylglycinamide; 5-Amino-4-imidazolecarboxyamide; 5'-Phosphoribosyl-N-formylglycinamide; P1,P4-Bis(5'-xanthosyl) tetraphosphate; Guanosine 3'-diphosphate 5'-triphosphate; 2-(Formamido)-N1-(5'-phosphoribosyl)acetamidine; 1-(5'-Phosphoribosyl)-5-amino-4-imidazolecarboxamide; 1-(5'-Phosphoribosyl)-5-formamido-4-imidazolecarboxamide; 1-(5-Phospho-D-ribosyl)-5-amino-4-imidazolecarboxylate; 1-(5'-Phosphoribosyl)-5-amino-4-(N-succinocarboxamide)-imidazole; 5-Aminoimidazole; Deoxyinosine; Urate-3-ribonucleoside; 5-Ureido-4-imidazole carboxylate; 5-Amino-4-imidazole carboxylate; Acetyl adenylate; Guanosine 3'-phosphate; 2',3'-Cyclic GMP; Imidazolone; 2'-Deoxyinosine 5'-phosphate; P1,P3-Bis(5'-adenosyl) triphosphate; 5'-Benzoylphosphoadenosine; 5'-Butyrylphosphoinosine; 5-Hydroxyisourate; 5-Hydroxy-2-oxo-4-ureido-2,5-dihydro-1H-imidazole-5-carboxylate; 5-Carboxyamino-1-(5-phospho-D-ribosyl)imidazole; N6-Succino-2-amino-2'-deoxyadenylate; dZMP; dZDP; dZTP; 8-Hydroxyadenine; 2,8-Dihydroxyadenine

## Modules complete in this genome
  Adenine ribonucleotide biosynthesis, IMP => ADP,ATP (M00049)
  Guanine ribonucleotide biosynthesis, IMP => GDP,GTP (M00050)
  Deoxyribonucleotide biosynthesis, ADP/GDP/CDP/UDP => dATP/dGTP/dCTP/dUTP (M00053)
  PRPP biosynthesis, ribose-5P => PRPP (M00005)
  Guanine ribonucleotide degradation, GMP => Urate (M00959)
  Adenine ribonucleotide degradation, AMP => Urate (M00958)

## Related pathways
  Pentose phosphate pathway; Arginine biosynthesis; Alanine, aspartate and glutamate metabolism; Glycine, serine and threonine metabolism; Histidine metabolism; Glyoxylate and dicarboxylate metabolism; Thiamine metabolism; Riboflavin metabolism; Folate biosynthesis
